A KEGG organism pathway
Organism: Pecten maximus (king scallop) (Eukaryotes > Animals > other Protostomes > Mollusks)
Genes are placed on KEGG's reference pathway by orthology. The organism may not use every step.

## Reaction sequence 1
1) GDP-mannose => GDP-4-dehydro-6-deoxy-D-mannose. GDP-mannose <=> GDP-4-dehydro-6-deoxy-D-mannose + H2O (R00888, EC 4.2.1.47). Catalysed by GDPmannose 4,6-dehydratase: 117338075.
2) GDP-4-dehydro-6-deoxy-D-mannose => GDP-L-fucose. GDP-L-fucose + NADP+ <=> GDP-4-dehydro-6-deoxy-D-mannose + NADPH + H+ (R05692, EC 1.1.1.271). Catalysed by GDP-L-fucose synthase: 117327122.

## Further reactions
- UDP-glucose => UDP-glucuronate. UDP-glucose + H2O + 2 NAD+ <=> UDP-glucuronate + 2 NADH + 2 H+ (R00286, EC 1.1.1.22). Catalysed by UDPglucose 6-dehydrogenase: 117328840.
- D-Glucose 1-phosphate <=> UDP-glucose. UTP + D-Glucose 1-phosphate <=> Diphosphate + UDP-glucose (R00289, EC 2.7.7.9). Catalysed by UTP--glucose-1-phosphate uridylyltransferase: 117323965.
- N-Acetyl-alpha-D-glucosamine 1-phosphate => UDP-N-acetyl-alpha-D-glucosamine. UTP + N-Acetyl-alpha-D-glucosamine 1-phosphate <=> Diphosphate + UDP-N-acetyl-alpha-D-glucosamine (R00416, EC 2.7.7.23). Catalysed by UDP-N-acetylglucosamine/UDP-N-acetylgalactosamine diphosphorylase: 117335358.

This pathway is O-Antigen nucleotide sugar biosynthesis - Pecten maximus (king scallop).
KEGG pathway pmax00541
Class: Metabolism > Glycan biosynthesis and metabolism

## Modules complete in this genome
- GDP-L-Fuc biosynthesis, GDP-Man => GDP-L-Fuc (M01016)
